# Vitamin B6 metabolism - Desulfohalobium retbaense
KEGG pathway drt00750
Organism: Desulfohalobium retbaense (Prokaryotes > Bacteria > Thermodesulfobacteriota > Desulfohalobium)
Derived from the reference map by orthology, which does not show that the pathway is active here.
Class: Metabolism > Metabolism of cofactors and vitamins

Reactions:
- O-Phospho-4-hydroxy-L-threonine => 2-Amino-3-oxo-4-phosphonooxybutyrate. O-Phospho-4-hydroxy-L-threonine + NAD+ <=> 2-Amino-3-oxo-4-phosphonooxybutyrate + NADH + H+ (R05681, EC 1.1.1.262). Catalysed by 4-hydroxythreonine-4-phosphate dehydrogenase: Dret_0816.
- 2-Amino-3-oxo-4-phosphonooxybutyrate => 3-Amino-2-oxopropyl phosphate. 2-Amino-3-oxo-4-phosphonooxybutyrate <=> 3-Amino-2-oxopropyl phosphate + CO2 (R07406, EC 1.1.1.262). Catalysed by 4-hydroxythreonine-4-phosphate dehydrogenase: Dret_0816.
- 3-Amino-2-oxopropyl phosphate => Pyridoxine phosphate. 3-Amino-2-oxopropyl phosphate + 1-Deoxy-D-xylulose 5-phosphate <=> Pyridoxine phosphate + Orthophosphate + 2 H2O (R05838, EC 2.6.99.2). Catalysed by pyridoxine 5-phosphate synthase: Dret_1700.
- O-Phospho-4-hydroxy-L-threonine => 4-Hydroxy-L-threonine. O-Phospho-4-hydroxy-L-threonine + H2O <=> 4-Hydroxy-L-threonine + Orthophosphate (R05086, EC 4.2.3.1). Catalysed by threonine synthase: Dret_1099.
